N-acetylmuramate degradation in Prolixibacter bellariivorans

Class: Amino-sugar metabolism. Proteins placed by automatic annotation (unreviewed entries).

Member: N-acetylmuramic acid 6-phosphate etherase (EC 4.2.1.126). Genes: murQ (PbJCM13498_20360, A0A5M4AZZ1)
  N-acetyl-D-muramate 6-phosphate + H2O = N-acetyl-D-glucosamine 6-phosphate + (R)-lactate [RHEA:26410]
